One subsystem of Path2Models BMID000000141575, a genome-scale metabolic model of Drosophila mojavensis: 7 reactions and 25 genes.
The model assigns no subsystems; reactions are grouped by the KEGG pathway of their KEGG reaction, so a group may be only a fragment of its pathway. Arrows are two-way because the pipeline did not curate directions.

- H(+) + NADH(2-) + retinal <-> all-trans-retinol + NAD(+) in the intracellular. retinol:NAD+ oxidoreductase (EC 1.1.1.1, 1.1.1.105), encoded by LOC6576952 [Dmoj_GI17643] or Fdh [Dmoj_GI24655] or Dhrs4 [Dmoj_GI11985] or LOC6575575 [Dmoj_GI16082] or LOC6577340 [Dmoj_GI17845]. KEGG R02124.
- all-trans-retinol + acyl-CoA <-> CoA + retinyl ester in the intracellular. Acyl-CoA:retinol O-acyltransferase (EC 2.3.1.76), encoded by mdy [Dmoj_GI14192]. KEGG R02366.
- all-trans-retinol + palmitoyl-CoA <-> CoA + all-trans-retinyl palmitate in the intracellular. Palmitoyl-CoA:retinol O-acyltransferase (EC 2.3.1.76), encoded by mdy [Dmoj_GI14192]. KEGG R02367.
- H(+) + retinal + NADPH <-> all-trans-retinol + NADP(+) in the intracellular. retinol: NADP+ oxidoreductase (EC 1.1.1.-, 1.1.1.105, 1.1.1.300), encoded by Dhrs4 [Dmoj_GI11985] or LOC6576952 [Dmoj_GI17643] or Fdh [Dmoj_GI24655]. KEGG R08379.
- H(+) + 9-cis-retinal + NADPH <-> 9-cis-retinol + NADP(+) in the intracellular. R08383 (EC 1.1.1.-, 1.1.1.105, 1.1.1.300, 1.1.1.315), encoded by Dhrs4 [Dmoj_GI11985]. KEGG R08383.
- 11-cis-retinol + palmitoyl-CoA <-> CoA + 11-cis-retinyl palmitate in the intracellular. Palmitoyl-CoA:retinol O-acyltransferase (EC 2.3.1.76), encoded by mdy [Dmoj_GI14192]. KEGG R08381.
- UDP + retinoyl glucuronide <-> retinoate + UDP-alpha-D-glucuronate(3-) in the intracellular. R02902 (EC 2.4.1.17), encoded by Ugt303A1 [Dmoj_GI10122] or Ugt49B2 [Dmoj_GI10820] or Ugt316A1 [Dmoj_GI11811] or Ugt301D1 [Dmoj_GI14134] or Ugt307A1 [Dmoj_GI14390] or Dmoj_GI17057 or Ugt37E1 [Dmoj_GI17058] or Ugt37D1 [Dmoj_GI17059] or Ugt37B1 [Dmoj_GI17523] or Ugt49C1 [Dmoj_GI19212] or LOC6579306 [Dmoj_GI19214] or Ugt317A1 [Dmoj_GI20004] or Ugt36F1 [Dmoj_GI20943] or Dmoj_GI20954 or Dmoj_GI20965 or Ugt304A1 [Dmoj_GI22626] or Ugt35A1 [Dmoj_GI22627] or LOC6574189 [Dmoj_GI22628] or Ugt35C1 [Dmoj_GI22630]. KEGG R02902.

Subsystem: Retinol metabolism